One subsystem of EMBL GEMs Marinobacterium profundum PAMC 27536, a genome-scale metabolic model of Marinobacterium profundum PAMC 27536: 125 reactions and 21 genes.
The model file names no subsystems; reactions are grouped by the subsystem or pathway that their identifiers have in BiGG, VMH, KEGG or MetaCyc, so a group may be only a fragment of its pathway.

1. 2-acyl-glycerophospho-ethanolamine acyltransferase (n-C14:0)
   2-Acyl-sn-glycero-3-phosphoethanolamine (n-C14:0) + ATP + Tetradecanoate (n-C14:0) → AMP + Phosphatidylethanolamine (ditetradecanoyl, n-C14:0) + Diphosphate  (cytosol)
   Genes: WP_067295963.1

2. 2-acyl-glycerophospho-ethanolamine acyltransferase (n-C14:1)
   2-Acyl-sn-glycero-3-phosphoethanolamine (n-C14:1) + ATP + Tetradecenoate (n-C14:1) → AMP + Phosphatidylethanolamine (ditetradec-7-enoyl, n-C14:1) + Diphosphate  (cytosol)
   Genes: WP_067295963.1

3. 2-acyl-glycerophospho-ethanolamine acyltransferase (n-C16:0), EC 2.3.1.40
   2-Acyl-sn-glycero-3-phosphoethanolamine (n-C16:0) + ATP + Hexadecanoate (n-C16:0) → AMP + Phosphatidylethanolamine (dihexadecanoyl, n-C16:0) + Diphosphate  (cytosol)
   Genes: WP_067295963.1

4. 2-acyl-glycerophospho-ethanolamine acyltransferase (n-C16:1)
   2-Acyl-sn-glycero-3-phosphoethanolamine (n-C16:1) + ATP + Hexadecenoate (n-C16:1) → AMP + Phosphatidylethanolamine (dihexadec-9enoyl, n-C16:1) + Diphosphate  (cytosol)
   Genes: WP_067295963.1

5. 2-acyl-glycerophospho-ethanolamine acyltransferase (n-C18:0), EC 2.3.1.40
   2-Acyl-sn-glycero-3-phosphoethanolamine (n-C18:0) + ATP + Octadecanoate (n-C18:0) → AMP + Phosphatidylethanolamine (dioctadecanoyl, n-C18:0) + Diphosphate  (cytosol)
   Genes: WP_067295963.1

6. 2-acyl-glycerophospho-ethanolamine acyltransferase (n-C18:1)
   2-Acyl-sn-glycero-3-phosphoethanolamine (n-C18:1) + ATP + Octadecenoate (n-C18:1) → AMP + Phosphatidylethanolamine (dioctadec-11-enoyl, n-C18:1) + Diphosphate  (cytosol)
   Genes: WP_067295963.1

7. Acyl-(acyl carrier protein):phosphate acyltransferase (C12:0)
   Dodecanoyl-ACP (n-C12:0ACP) + H+ + Phosphate → Acyl carrier protein + Dodecanoly-phosphate (n-C12:0)  (cytosol)
   Genes: WP_067292294.1 and WP_082708692.1

8. Acyl-phosphate:glycerol-3-phosphate acyltransferase (C12:0)
   Dodecanoly-phosphate (n-C12:0) + Glycerol 3-phosphate → 1-dodecanoyl-sn-glycerol 3-phosphate + H+ + Phosphate  (cytosol)
   Genes: WP_067298944.1

9. 1-tetradecanoyl-sn-glycerol 3-phosphate O-acyltransferase (n-C12:0), EC 2.3.1.51
   1-dodecanoyl-sn-glycerol 3-phosphate + Dodecanoyl-ACP (n-C12:0ACP) → Acyl carrier protein + 1,2-didodecanoyl-sn-glycerol 3-phosphate  (cytosol)
   Genes: WP_067290537.1

10. CDP-diacylglycerol synthetase (n-C12:0), EC 2.7.7.41
   CTP + H+ + 1,2-didodecanoyl-sn-glycerol 3-phosphate → CDP-1,2-didodecanoylglycerol + Diphosphate  (cytosol)
   Genes: WP_067292930.1

11. Phosphatidylglycerol synthase (n-C12:0), EC 2.7.8.5
   CDP-1,2-didodecanoylglycerol + Glycerol 3-phosphate → CMP + H+ + Phosphatidylglycerophosphate (didodecanoyl, n-C12:0)  (cytosol)
   Genes: WP_082708917.1

12. Phosphatidylglycerol phosphate phosphatase (n-C14:0), EC 3.1.3.27
   H2O + Phosphatidylglycerophosphate (didodecanoyl, n-C12:0) → Phosphatidylglycerol (didodecanoyl, n-C12:0) + Phosphate  (cytosol)
   Genes: WP_067286061.1

13. Phosphatidylserine syntase (n-C12:0), EC 2.7.8.8
   CDP-1,2-didodecanoylglycerol + L-Serine → CMP + H+ + Phosphatidylserine (didodecanoyl, n-C12:0)  (cytosol)
   Genes: WP_082708981.1

14. Phosphatidylserine decarboxylase (n-C12:0), EC 4.1.1.65
   H+ + Phosphatidylserine (didodecanoyl, n-C12:0) → CO2 + Phosphatidylethanolamine (didodecanoyl, n-C12:0)  (cytosol)
   Genes: WP_067287149.1

15. Phosphatidate phosphatase (n-C12:0)
   H2O + 1,2-didodecanoyl-sn-glycerol 3-phosphate → 1,2-Diacyl-sn-glycerol (didodecanoyl, n-C12:0) + Phosphate  (cytosol)

16. Diacylglycerol kinase (n-C12:0)
   1,2-Diacyl-sn-glycerol (didodecanoyl, n-C12:0) + ATP → ADP + H+ + 1,2-didodecanoyl-sn-glycerol 3-phosphate  (cytosol)
   Genes: WP_067299129.1

17. Acyl-(acyl carrier protein):phosphate acyltransferase (C14:0)
   H+ + Myristoyl-ACP (n-C14:0ACP) + Phosphate → Acyl carrier protein + Tetradecanoyl-phosphate (n-C14:0)  (cytosol)
   Genes: WP_067292294.1 and WP_082708692.1

18. Acyl-phosphate:glycerol-3-phosphate acyltransferase (C14:0)
   Glycerol 3-phosphate + Tetradecanoyl-phosphate (n-C14:0) → 1-tetradecanoyl-sn-glycerol 3-phosphate + H+ + Phosphate  (cytosol)
   Genes: WP_067298944.1

19. 1-tetradecanoyl-sn-glycerol 3-phosphate O-acyltransferase (n-C14:0), EC 2.3.1.51
   1-tetradecanoyl-sn-glycerol 3-phosphate + Myristoyl-ACP (n-C14:0ACP) → Acyl carrier protein + 1,2-ditetradecanoyl-sn-glycerol 3-phosphate  (cytosol)
   Genes: WP_067290537.1

20. CDP-diacylglycerol synthetase (n-C14:0), EC 2.7.7.41
   CTP + H+ + 1,2-ditetradecanoyl-sn-glycerol 3-phosphate → CDP-1,2-ditetradecanoylglycerol + Diphosphate  (cytosol)
   Genes: WP_067292930.1

21. Phosphatidylglycerol synthase (n-C14:0)
   CDP-1,2-ditetradecanoylglycerol + Glycerol 3-phosphate → CMP + H+ + Phosphatidylglycerophosphate (ditetradecanoyl, n-C14:0)  (cytosol)
   Genes: WP_082708917.1

22. Phosphatidylglycerol phosphate phosphatase (n-C14:0)
   H2O + Phosphatidylglycerophosphate (ditetradecanoyl, n-C14:0) → Phosphatidylglycerol (ditetradecanoyl, n-C14:0) + Phosphate  (cytosol)
   Genes: WP_067286061.1

23. Phosphatidate phosphatase (n-C14:0)
   H2O + 1,2-ditetradecanoyl-sn-glycerol 3-phosphate → 1,2-Diacyl-sn-glycerol (ditetradecanoyl, n-C14:0) + Phosphate  (cytosol)

24. Diacylglycerol kinase (n-C14:0)
   1,2-Diacyl-sn-glycerol (ditetradecanoyl, n-C14:0) + ATP → ADP + H+ + 1,2-ditetradecanoyl-sn-glycerol 3-phosphate  (cytosol)
   Genes: WP_067299129.1

25. Acyl-(acyl carrier protein):phosphate acyltransferase (C14:1)
   H+ + Phosphate + Cis-tetradec-7-enoyl-[acyl-carrier protein] (n-C14:1) → Acyl carrier protein + Tetradecanoyl-phosphate (n-C14:1)  (cytosol)
   Genes: WP_067292294.1 and WP_082708692.1

26. Acyl-phosphate:glycerol-3-phosphate acyltransferase (C14:1)
   Glycerol 3-phosphate + Tetradecanoyl-phosphate (n-C14:1) → 1-tetradec-7-enoyl-sn-glycerol 3-phosphate + H+ + Phosphate  (cytosol)
   Genes: WP_067298944.1

27. 1-tetradec-7-enoyl-sn-glycerol 3-phosphate O-acyltransferase (n-C14:1), EC 2.3.1.51
   1-tetradec-7-enoyl-sn-glycerol 3-phosphate + Cis-tetradec-7-enoyl-[acyl-carrier protein] (n-C14:1) → Acyl carrier protein + 1,2-ditetradec-7-enoyl-sn-glycerol 3-phosphate  (cytosol)
   Genes: WP_067290537.1

28. CDP-diacylglycerol synthetase (n-C14:1), EC 2.7.7.41
   CTP + H+ + 1,2-ditetradec-7-enoyl-sn-glycerol 3-phosphate → CDP-1,2-ditetradec-7-enoylglycerol + Diphosphate  (cytosol)
   Genes: WP_067292930.1

29. Phosphatidylglycerol synthase (n-C14:1)
   CDP-1,2-ditetradec-7-enoylglycerol + Glycerol 3-phosphate → CMP + H+ + Phosphatidylglycerophosphate (ditetradec-7-enoyl, n-C14:1)  (cytosol)
   Genes: WP_082708917.1

30. Phosphatidylglycerol phosphate phosphatase (n-C14:1)
   H2O + Phosphatidylglycerophosphate (ditetradec-7-enoyl, n-C14:1) → Phosphatidylglycerol (ditetradec-7-enoyl, n-C14:1) + Phosphate  (cytosol)
   Genes: WP_067286061.1

31. Phosphatidate phosphatase (n-C14:1)
   H2O + 1,2-ditetradec-7-enoyl-sn-glycerol 3-phosphate → 1,2-Diacyl-sn-glycerol (ditetradec-7-enoyl, n-C14:1) + Phosphate  (cytosol)

32. Diacylglycerol kinase (n-C14:1)
   1,2-Diacyl-sn-glycerol (ditetradec-7-enoyl, n-C14:1) + ATP → ADP + H+ + 1,2-ditetradec-7-enoyl-sn-glycerol 3-phosphate  (cytosol)
   Genes: WP_067299129.1

33. Acyl-(acyl carrier protein):phosphate acyltransferase (C16:0)
   H+ + Palmitoyl-ACP (n-C16:0ACP) + Phosphate → Acyl carrier protein + Hexadecanoyl-phosphate (n-C16:0)  (cytosol)
   Genes: WP_067292294.1 and WP_082708692.1

34. Acyl-phosphate:glycerol-3-phosphate acyltransferase (C16:0)
   Glycerol 3-phosphate + Hexadecanoyl-phosphate (n-C16:0) → 1-hexadecanoyl-sn-glycerol 3-phosphate + H+ + Phosphate  (cytosol)
   Genes: WP_067298944.1

35. 1-hexadecanoyl-sn-glycerol 3-phosphate O-acyltransferase (n-C16:0), EC 2.3.1.51
   1-hexadecanoyl-sn-glycerol 3-phosphate + Palmitoyl-ACP (n-C16:0ACP) → Acyl carrier protein + 1,2-dihexadecanoyl-sn-glycerol 3-phosphate  (cytosol)
   Genes: WP_067290537.1

36. CDP-diacylglycerol synthetase (n-C16:0), EC 2.7.7.41
   CTP + H+ + 1,2-dihexadecanoyl-sn-glycerol 3-phosphate → CDP-1,2-dihexadecanoylglycerol + Diphosphate  (cytosol)
   Genes: WP_067292930.1

37. CDPPT160
   CDP-1,2-dihexadecanoylglycerol + Myo-Inositol → CMP + H+ + Phosphatidyl 1D myo inositol  (cytosol)

38. Phosphatidylglycerol synthase (n-C16:0), EC 2.7.8.5
   CDP-1,2-dihexadecanoylglycerol + Glycerol 3-phosphate → CMP + H+ + Phosphatidylglycerophosphate (dihexadecanoyl, n-C16:0)  (cytosol)
   Genes: WP_082708917.1

39. Phosphatidylglycerol phosphate phosphatase (n-C16:0), EC 3.1.3.27
   H2O + Phosphatidylglycerophosphate (dihexadecanoyl, n-C16:0) → Phosphatidylglycerol (dihexadecanoyl, n-C16:0) + Phosphate  (cytosol)
   Genes: WP_067286061.1

40. Phosphatidylserine syntase (n-C16:0), EC 2.7.8.8
   CDP-1,2-dihexadecanoylglycerol + L-Serine → CMP + H+ + Phosphatidylserine (dihexadecanoyl, n-C16:0)  (cytosol)
   Genes: WP_082708981.1

41. Phosphatidylserine decarboxylase (n-C16:0), EC 4.1.1.65
   H+ + Phosphatidylserine (dihexadecanoyl, n-C16:0) → CO2 + Phosphatidylethanolamine (dihexadecanoyl, n-C16:0)  (cytosol)
   Genes: WP_067287149.1

42. Phosphatidate phosphatase (n-C16:0), EC 3.1.3.4
   H2O + 1,2-dihexadecanoyl-sn-glycerol 3-phosphate → 1,2-Diacyl-sn-glycerol (dihexadecanoyl, n-C16:0) + Phosphate  (cytosol)
   Genes: WP_082708581.1

43. Diacylglycerol kinase (n-C16:0), EC 2.7.1.107
   1,2-Diacyl-sn-glycerol (dihexadecanoyl, n-C16:0) + ATP → ADP + H+ + 1,2-dihexadecanoyl-sn-glycerol 3-phosphate  (cytosol)
   Genes: WP_067299129.1

44. Acyl-(acyl carrier protein):phosphate acyltransferase (C16:1)
   H+ + Cis-hexadec-9-enoyl-[acyl-carrier protein] (n-C16:1) + Phosphate → Acyl carrier protein + Hexadecanoyl-phosphate (n-C16:1)  (cytosol)
   Genes: WP_067292294.1 and WP_082708692.1

45. Acyl-phosphate:glycerol-3-phosphate acyltransferase (C16:1)
   Glycerol 3-phosphate + Hexadecanoyl-phosphate (n-C16:1) → 1-hexadec-9-enoyl-sn-glycerol 3-phosphate + H+ + Phosphate  (cytosol)
   Genes: WP_067298944.1

46. 1-hexadec-7-enoyl-sn-glycerol 3-phosphate O-acyltransferase (n-C16:1), EC 2.3.1.51
   1-hexadec-9-enoyl-sn-glycerol 3-phosphate + Cis-hexadec-9-enoyl-[acyl-carrier protein] (n-C16:1) → Acyl carrier protein + 1,2-dihexadec-9-enoyl-sn-glycerol 3-phosphate  (cytosol)
   Genes: WP_067290537.1

47. CDP-diacylglycerol synthetase (n-C16:1), EC 2.7.7.41
   CTP + H+ + 1,2-dihexadec-9-enoyl-sn-glycerol 3-phosphate → CDP-1,2-dihexadec-9-enoylglycerol + Diphosphate  (cytosol)
   Genes: WP_067292930.1

48. Phosphatidylglycerol synthase (n-C16:1), EC 2.7.8.5
   CDP-1,2-dihexadec-9-enoylglycerol + Glycerol 3-phosphate → CMP + H+ + Phosphatidylglycerophosphate (dihexadec-9-enoyl, n-C16:1)  (cytosol)
   Genes: WP_082708917.1

49. Phosphatidylglycerol phosphate phosphatase (n-C16:1), EC 3.1.3.27
   H2O + Phosphatidylglycerophosphate (dihexadec-9-enoyl, n-C16:1) → Phosphatidylglycerol (dihexadec-9-enoyl, n-C16:1) + Phosphate  (cytosol)
   Genes: WP_067286061.1

50. Phosphatidylserine syntase (n-C16:1), EC 2.7.8.8
   CDP-1,2-dihexadec-9-enoylglycerol + L-Serine → CMP + H+ + Phosphatidylserine (dihexadec-9-enoyl, n-C16:1)  (cytosol)
   Genes: WP_082708981.1

51. Phosphatidylserine decarboxylase (n-C16:1), EC 4.1.1.65
   H+ + Phosphatidylserine (dihexadec-9-enoyl, n-C16:1) → CO2 + Phosphatidylethanolamine (dihexadec-9enoyl, n-C16:1)  (cytosol)
   Genes: WP_067287149.1

52. Acyl-(acyl carrier protein):phosphate acyltransferase (C18:0)
   H+ + Octadecanoyl-ACP (n-C18:0ACP) + Phosphate → Acyl carrier protein + Octadecanoyl-phosphate (n-C18:0)  (cytosol)
   Genes: WP_067292294.1 and WP_082708692.1

53. Acyl-phosphate:glycerol-3-phosphate acyltransferase (C18:0)
   Glycerol 3-phosphate + Octadecanoyl-phosphate (n-C18:0) → 1-octadecanoyl-sn-glycerol 3-phosphate + H+ + Phosphate  (cytosol)
   Genes: WP_067298944.1

54. 1-octadecanoyl-sn-glycerol 3-phosphate O-acyltransferase (n-C18:0), EC 2.3.1.51
   1-octadecanoyl-sn-glycerol 3-phosphate + Octadecanoyl-ACP (n-C18:0ACP) → Acyl carrier protein + 1,2-dioctadecanoyl-sn-glycerol 3-phosphate  (cytosol)
   Genes: WP_067290537.1

55. CDP-diacylglycerol synthetase (n-C18:0), EC 2.7.7.41
   CTP + H+ + 1,2-dioctadecanoyl-sn-glycerol 3-phosphate → CDP-1,2-dioctadecanoylglycerol + Diphosphate  (cytosol)
   Genes: WP_067292930.1

56. Phosphatidylglycerol synthase (n-C18:0), EC 2.7.8.5
   CDP-1,2-dioctadecanoylglycerol + Glycerol 3-phosphate → CMP + H+ + Phosphatidylglycerophosphate (dioctadecanoyl, n-C18:0)  (cytosol)
   Genes: WP_082708917.1

57. Phosphatidylglycerol phosphate phosphatase (n-C18:0), EC 3.1.3.27
   H2O + Phosphatidylglycerophosphate (dioctadecanoyl, n-C18:0) → Phosphatidylglycerol (dioctadecanoyl, n-C18:0) + Phosphate  (cytosol)
   Genes: WP_067286061.1

58. Phosphatidylserine syntase (n-C18:0), EC 2.7.8.8
   CDP-1,2-dioctadecanoylglycerol + L-Serine → CMP + H+ + Phosphatidylserine (dioctadecanoyl, n-C18:0)  (cytosol)
   Genes: WP_082708981.1

59. Phosphatidylserine decarboxylase (n-C18:0), EC 4.1.1.65
   H+ + Phosphatidylserine (dioctadecanoyl, n-C18:0) → CO2 + Phosphatidylethanolamine (dioctadecanoyl, n-C18:0)  (cytosol)
   Genes: WP_067287149.1

60. Phosphatidate phosphatase (n-C18:0)
   H2O + 1,2-dioctadecanoyl-sn-glycerol 3-phosphate → 1,2-Diacyl-sn-glycerol (dioctadecanoyl, n-C18:0) + Phosphate  (cytosol)

61. Diacylglycerol kinase (n-C18:0)
   1,2-Diacyl-sn-glycerol (dioctadecanoyl, n-C18:0) + ATP → ADP + H+ + 1,2-dioctadecanoyl-sn-glycerol 3-phosphate  (cytosol)
   Genes: WP_067299129.1

62. Acyl-(acyl carrier protein):phosphate acyltransferase (C18:1)
   H+ + Cis-octadec-11-enoyl-[acyl-carrier protein] (n-C18:1) + Phosphate → Acyl carrier protein + Octadecanoyl-phosphate (n-C18:1)  (cytosol)
   Genes: WP_067292294.1 and WP_082708692.1

63. Acyl-phosphate:glycerol-3-phosphate acyltransferase (C18:1)
   Glycerol 3-phosphate + Octadecanoyl-phosphate (n-C18:1) → 1-octadec-11-enoyl-sn-glycerol 3-phosphate + H+ + Phosphate  (cytosol)
   Genes: WP_067298944.1

64. 1-octadec-7-enoyl-sn-glycerol 3-phosphate O-acyltransferase (n-C18:1), EC 2.3.1.51
   1-octadec-11-enoyl-sn-glycerol 3-phosphate + Cis-octadec-11-enoyl-[acyl-carrier protein] (n-C18:1) → Acyl carrier protein + 1,2-dioctadec-11-enoyl-sn-glycerol 3-phosphate  (cytosol)
   Genes: WP_067290537.1

65. CDP-diacylglycerol synthetase (n-C18:1), EC 2.7.7.41
   CTP + H+ + 1,2-dioctadec-11-enoyl-sn-glycerol 3-phosphate → CDP-1,2-dioctadec-11-enoylglycerol + Diphosphate  (cytosol)
   Genes: WP_067292930.1

66. Phosphatidylglycerol synthase (n-C18:1), EC 2.7.8.5
   CDP-1,2-dioctadec-11-enoylglycerol + Glycerol 3-phosphate → CMP + H+ + Phosphatidylglycerophosphate (dioctadec-11-enoyl, n-C18:1)  (cytosol)
   Genes: WP_082708917.1

67. Phosphatidylglycerol phosphate phosphatase (n-C18:1), EC 3.1.3.27
   H2O + Phosphatidylglycerophosphate (dioctadec-11-enoyl, n-C18:1) → Phosphatidylglycerol (dioctadec-11-enoyl, n-C18:1) + Phosphate  (cytosol)
   Genes: WP_067286061.1

68. Phosphatidylserine syntase (n-C18:1), EC 2.7.8.8
   CDP-1,2-dioctadec-11-enoylglycerol + L-Serine → CMP + H+ + Phosphatidylserine (dioctadec-11-enoyl, n-C18:1)  (cytosol)
   Genes: WP_082708981.1

69. Phosphatidylserine decarboxylase (n-C18:1), EC 4.1.1.65
   H+ + Phosphatidylserine (dioctadec-11-enoyl, n-C18:1) → CO2 + Phosphatidylethanolamine (dioctadec-11-enoyl, n-C18:1)  (cytosol)
   Genes: WP_067287149.1

70. Aldose reductase (acetol)
   Acetol + H+ + NADH → (R)-Propane-1,2-diol + NAD+  (cytosol)

71. Diacylglycerol kinase (n-C16:1)
   1,2-Diacyl-sn-glycerol (dihexadec-9-enoyl, n-C16:1) + ATP → ADP + H+ + 1,2-dihexadec-9-enoyl-sn-glycerol 3-phosphate  (cytosol)
   Genes: WP_067299129.1

72. Diacylglycerol kinase (n-C18:1)
   1,2-Diacyl-sn-glycerol (dioctadec-11-enoyl, n-C18:1) + ATP → ADP + H+ + 1,2-dioctadec-11-enoyl-sn-glycerol 3-phosphate  (cytosol)
   Genes: WP_067299129.1

73. Lysophospholipase L2 (2-acylglycerophosphoethanolamine, n-C12:0)
   2-Acyl-sn-glycero-3-phosphoethanolamine (n-C12:0) + H2O → Dodecanoate (n-C12:0) + Sn-Glycero-3-phosphoethanolamine + H+  (cytosol)

74. 2-acyl-glycerophospho-ethanolamine acyltransferase (n-C12:0)
   2-Acyl-sn-glycero-3-phosphoethanolamine (n-C12:0) + ATP + Dodecanoate (n-C12:0) → AMP + Phosphatidylethanolamine (didodecanoyl, n-C12:0) + Diphosphate  (cytosol)
   Genes: WP_067295963.1

75. Glycerophosphodiester phosphodiesterase (Glycerophosphoethanolamine), EC 3.1.4.46
   Sn-Glycero-3-phosphoethanolamine + H2O → Ethanolamine + Glycerol 3-phosphate + H+  (cytosol)
   Genes: WP_067289564.1 or WP_082708398.1

76. Glycerol-3-phosphate acyltransferase (C12:0), EC 2.3.1.15
   Dodecanoyl-ACP (n-C12:0ACP) + Glycerol 3-phosphate → 1-dodecanoyl-sn-glycerol 3-phosphate + Acyl carrier protein  (cytosol)
   Genes: WP_082709087.1

77. Glycerol-3-phosphate acyltransferase (C16:0), EC 2.3.1.15
   Glycerol 3-phosphate + Palmitoyl-ACP (n-C16:0ACP) → 1-hexadecanoyl-sn-glycerol 3-phosphate + Acyl carrier protein  (cytosol)
   Genes: WP_067298369.1 or WP_082709087.1

78. Glycerol-3-phosphate acyltransferase (C16:1), EC 2.3.1.15
   Glycerol 3-phosphate + Cis-hexadec-9-enoyl-[acyl-carrier protein] (n-C16:1) → 1-hexadec-9-enoyl-sn-glycerol 3-phosphate + Acyl carrier protein  (cytosol)
   Genes: WP_067298369.1 or WP_082709087.1

79. Glycerol-3-phosphate acyltransferase (C18:0), EC 2.3.1.15
   Glycerol 3-phosphate + Octadecanoyl-ACP (n-C18:0ACP) → 1-octadecanoyl-sn-glycerol 3-phosphate + Acyl carrier protein  (cytosol)
   Genes: WP_067298369.1 or WP_082709087.1

80. Glycerol-3-phosphate acyltransferase (C18:1), EC 2.3.1.15
   Glycerol 3-phosphate + Cis-octadec-11-enoyl-[acyl-carrier protein] (n-C18:1) → 1-octadec-11-enoyl-sn-glycerol 3-phosphate + Acyl carrier protein  (cytosol)
   Genes: WP_067298369.1 or WP_082709087.1

81. Glycerol-3-phosphate dehydrogenase (NAD), EC 1.1.1.94
   Glycerol 3-phosphate + NAD+ ⇌ Dihydroxyacetone phosphate + H+ + NADH  (cytosol)
   Genes: WP_067293766.1

82. Phosphatidylglycerol phosphate phosphatase (periplasm, n-C14:0), EC 3.1.3.27
   H2O + Phosphatidylglycerophosphate (didodecanoyl, n-C12:0) → Phosphatidylglycerol (didodecanoyl, n-C12:0) + Phosphate  (periplasm)
   Genes: WP_067286061.1

83. Cardiolipin synthase (periplasmic, n-C12:0)
   2 Phosphatidylglycerol (didodecanoyl, n-C12:0) ⇌ Cardiolipin (tetradodecanoyl, n-C12:0) + Glycerol  (periplasm)
   Genes: WP_067296739.1 or WP_067299006.1

84. Cardiolipin hydrolase (periplasm, n-C12:0)
   Cardiolipin (tetradodecanoyl, n-C12:0) + H2O → H+ + 1,2-didodecanoyl-sn-glycerol 3-phosphate + Phosphatidylglycerol (didodecanoyl, n-C12:0)  (periplasm)

85. Phospholipase A2 (phosphatidate, n-C12:0) (periplasm), EC 3.1.1.4
   H2O + 1,2-didodecanoyl-sn-glycerol 3-phosphate → 1-dodecanoyl-sn-glycerol 3-phosphate + Dodecanoate (n-C12:0) + H+  (periplasm)

86. Lysophospholipase L1 (2-acylglycerophosphotidate, n-C12:0) (periplasm), EC 3.1.1.5
   1-dodecanoyl-sn-glycerol 3-phosphate + H2O → Dodecanoate (n-C12:0) + Glycerol 3-phosphate + H+  (periplasm)
   Genes: WP_067290949.1 or WP_067298133.1

87. Cardiolipin synthase (periplasmic, n-C14:0)
   2 Phosphatidylglycerol (ditetradecanoyl, n-C14:0) ⇌ Cardiolipin (tetratetradecanoyl, n-C14:0) + Glycerol  (periplasm)
   Genes: WP_067296739.1 or WP_067299006.1

88. Cardiolipin hydrolase (periplasm, n-C14:0)
   Cardiolipin (tetratetradecanoyl, n-C14:0) + H2O → H+ + 1,2-ditetradecanoyl-sn-glycerol 3-phosphate + Phosphatidylglycerol (ditetradecanoyl, n-C14:0)  (periplasm)

89. Phospholipase A2 (phosphatidate, n-C14:0) (periplasm), EC 3.1.1.4
   H2O + 1,2-ditetradecanoyl-sn-glycerol 3-phosphate → 1-tetradecanoyl-sn-glycerol 3-phosphate + H+ + Tetradecanoate (n-C14:0)  (periplasm)

90. Lysophospholipase L1 (2-acylglycerophosphotidate, n-C14:0) (periplasm), EC 3.1.1.5
   1-tetradecanoyl-sn-glycerol 3-phosphate + H2O → Glycerol 3-phosphate + H+ + Tetradecanoate (n-C14:0)  (periplasm)
   Genes: WP_067290949.1 or WP_067298133.1

91. Cardiolipin synthase (periplasmic, n-C14:1)
   2 Phosphatidylglycerol (ditetradec-7-enoyl, n-C14:1) ⇌ Cardiolipin (tetratetradec-7-enoyl, n-C14:1) + Glycerol  (periplasm)
   Genes: WP_067296739.1 or WP_067299006.1

92. Cardiolipin hydrolase (periplasm, n-C14:1)
   Cardiolipin (tetratetradec-7-enoyl, n-C14:1) + H2O → H+ + 1,2-ditetradec-7-enoyl-sn-glycerol 3-phosphate + Phosphatidylglycerol (ditetradec-7-enoyl, n-C14:1)  (periplasm)

93. Phospholipase A2 (phosphatidate, n-C14:1) (periplasm), EC 3.1.1.4
   H2O + 1,2-ditetradec-7-enoyl-sn-glycerol 3-phosphate → 1-tetradec-7-enoyl-sn-glycerol 3-phosphate + H+ + Tetradecenoate (n-C14:1)  (periplasm)

94. Lysophospholipase L1 (2-acylglycerophosphotidate, n-C14:1) (periplasm), EC 3.1.1.5
   1-tetradec-7-enoyl-sn-glycerol 3-phosphate + H2O → Glycerol 3-phosphate + H+ + Tetradecenoate (n-C14:1)  (periplasm)
   Genes: WP_067290949.1 or WP_067298133.1

95. Cardiolipin synthase (periplasmic, n-C16:0)
   2 Phosphatidylglycerol (dihexadecanoyl, n-C16:0) ⇌ Cardiolipin (tetrahexadecanoyl, n-C16:0) + Glycerol  (periplasm)
   Genes: WP_067296739.1 or WP_067299006.1

96. Cardiolipin hydrolase (periplasm, n-C16:0)
   Cardiolipin (tetrahexadecanoyl, n-C16:0) + H2O → H+ + 1,2-dihexadecanoyl-sn-glycerol 3-phosphate + Phosphatidylglycerol (dihexadecanoyl, n-C16:0)  (periplasm)

97. Phospholipase A2 (phosphatidate, n-C16:0) (periplasm), EC 3.1.1.4
   H2O + 1,2-dihexadecanoyl-sn-glycerol 3-phosphate → 1-hexadecanoyl-sn-glycerol 3-phosphate + H+ + Hexadecanoate (n-C16:0)  (periplasm)

98. Lysophospholipase L1 (2-acylglycerophosphotidate, n-C16:0) (periplasm), EC 3.1.1.5
   1-hexadecanoyl-sn-glycerol 3-phosphate + H2O → Glycerol 3-phosphate + H+ + Hexadecanoate (n-C16:0)  (periplasm)
   Genes: WP_067290949.1 or WP_067298133.1

99. Cardiolipin synthase (periplasmic, n-C16:1)
   2 Phosphatidylglycerol (dihexadec-9-enoyl, n-C16:1) ⇌ Cardiolipin (tetrahexadec-9-enoyl, n-C16:1) + Glycerol  (periplasm)
   Genes: WP_067296739.1 or WP_067299006.1

100. Cardiolipin hydrolase (periplasm, n-C16:1)
   Cardiolipin (tetrahexadec-9-enoyl, n-C16:1) + H2O → H+ + 1,2-dihexadec-9-enoyl-sn-glycerol 3-phosphate + Phosphatidylglycerol (dihexadec-9-enoyl, n-C16:1)  (periplasm)

101. Phospholipase A2 (phosphatidate, n-C16:1) (periplasm)
   H2O + 1,2-dihexadec-9-enoyl-sn-glycerol 3-phosphate → 1-hexadec-9-enoyl-sn-glycerol 3-phosphate + H+ + Hexadecenoate (n-C16:1)  (periplasm)

102. Lysophospholipase L1 (2-acylglycerophosphotidate, n-C16:1) (periplasm)
   1-hexadec-9-enoyl-sn-glycerol 3-phosphate + H2O → Glycerol 3-phosphate + H+ + Hexadecenoate (n-C16:1)  (periplasm)
   Genes: WP_067290949.1 or WP_067298133.1

103. Cardiolipin synthase (periplasmic, n-C18:0)
   2 Phosphatidylglycerol (dioctadecanoyl, n-C18:0) ⇌ Cardiolipin (tetraoctadecanoyl, n-C18:0) + Glycerol  (periplasm)
   Genes: WP_067296739.1 or WP_067299006.1

104. Cardiolipin hydrolase (periplasm, n-C18:0)
   Cardiolipin (tetraoctadecanoyl, n-C18:0) + H2O → H+ + 1,2-dioctadecanoyl-sn-glycerol 3-phosphate + Phosphatidylglycerol (dioctadecanoyl, n-C18:0)  (periplasm)

105. Phospholipase A2 (phosphatidate, n-C18:0) (periplasm), EC 3.1.1.4
   H2O + 1,2-dioctadecanoyl-sn-glycerol 3-phosphate → 1-octadecanoyl-sn-glycerol 3-phosphate + H+ + Octadecanoate (n-C18:0)  (periplasm)

106. Lysophospholipase L1 (2-acylglycerophosphotidate, n-C18:0) (periplasm), EC 3.1.1.5
   1-octadecanoyl-sn-glycerol 3-phosphate + H2O → Glycerol 3-phosphate + H+ + Octadecanoate (n-C18:0)  (periplasm)
   Genes: WP_067290949.1 or WP_067298133.1

107. Cardiolipin synthase (periplasmic, n-C18:1)
   2 Phosphatidylglycerol (dioctadec-11-enoyl, n-C18:1) ⇌ Cardiolipin (tetraoctadec-11-enoyl, n-C18:1) + Glycerol  (periplasm)
   Genes: WP_067296739.1 or WP_067299006.1

108. Cardiolipin hydrolase (periplasm, n-C18:1)
   Cardiolipin (tetraoctadec-11-enoyl, n-C18:1) + H2O → H+ + 1,2-dioctadec-11-enoyl-sn-glycerol 3-phosphate + Phosphatidylglycerol (dioctadec-11-enoyl, n-C18:1)  (periplasm)

109. Phospholipase A2 (phosphatidate, n-C18:1) (periplasm)
   H2O + 1,2-dioctadec-11-enoyl-sn-glycerol 3-phosphate → 1-octadec-11-enoyl-sn-glycerol 3-phosphate + H+ + Octadecenoate (n-C18:1)  (periplasm)

110. Lysophospholipase L1 (2-acylglycerophosphotidate, n-C18:1) (periplasm)
   1-octadec-11-enoyl-sn-glycerol 3-phosphate + H2O → Glycerol 3-phosphate + H+ + Octadecenoate (n-C18:1)  (periplasm)
   Genes: WP_067290949.1 or WP_067298133.1

111. Phosphatidylglycerol phosphate phosphatase (periplasm, n-C14:0)
   H2O + Phosphatidylglycerophosphate (ditetradecanoyl, n-C14:0) → Phosphatidylglycerol (ditetradecanoyl, n-C14:0) + Phosphate  (periplasm)
   Genes: WP_067286061.1

112. Phosphatidylglycerol phosphate phosphatase (periplasm, n-C14:1)
   H2O + Phosphatidylglycerophosphate (ditetradec-7-enoyl, n-C14:1) → Phosphatidylglycerol (ditetradec-7-enoyl, n-C14:1) + Phosphate  (periplasm)
   Genes: WP_067286061.1

113. Phosphatidylglycerol phosphate phosphatase (periplasm, n-C16:0), EC 3.1.3.27
   H2O + Phosphatidylglycerophosphate (dihexadecanoyl, n-C16:0) → Phosphatidylglycerol (dihexadecanoyl, n-C16:0) + Phosphate  (periplasm)
   Genes: WP_067286061.1

114. Phosphatidylglycerol phosphate phosphatase (periplasm, n-C16:1), EC 3.1.3.27
   H2O + Phosphatidylglycerophosphate (dihexadec-9-enoyl, n-C16:1) → Phosphatidylglycerol (dihexadec-9-enoyl, n-C16:1) + Phosphate  (periplasm)
   Genes: WP_067286061.1

115. Phosphatidylglycerol phosphate phosphatase (periplasm, n-C18:0), EC 3.1.3.27
   H2O + Phosphatidylglycerophosphate (dioctadecanoyl, n-C18:0) → Phosphatidylglycerol (dioctadecanoyl, n-C18:0) + Phosphate  (periplasm)
   Genes: WP_067286061.1

116. Phosphatidylglycerol phosphate phosphatase (periplasm, n-C18:1), EC 3.1.3.27
   H2O + Phosphatidylglycerophosphate (dioctadec-11-enoyl, n-C18:1) → Phosphatidylglycerol (dioctadec-11-enoyl, n-C18:1) + Phosphate  (periplasm)
   Genes: WP_067286061.1

117. Phospholipase A1 (phosphatidylethanolamine, n-C12:0) (periplasm)
   H2O + Phosphatidylethanolamine (didodecanoyl, n-C12:0) → 2-Acyl-sn-glycero-3-phosphoethanolamine (n-C12:0) + Dodecanoate (n-C12:0) + H+  (periplasm)

118. Phospholipase A1 (phosphatidylethanolamine, n-C14:0) (periplasm)
   H2O + Phosphatidylethanolamine (ditetradecanoyl, n-C14:0) → 2-Acyl-sn-glycero-3-phosphoethanolamine (n-C14:0) + H+ + Tetradecanoate (n-C14:0)  (periplasm)

119. Phospholipase A1 (phosphatidylethanolamine, n-C14:1) (periplasm)
   H2O + Phosphatidylethanolamine (ditetradec-7-enoyl, n-C14:1) → 2-Acyl-sn-glycero-3-phosphoethanolamine (n-C14:1) + H+ + Tetradecenoate (n-C14:1)  (periplasm)

120. Phospholipase A1 (phosphatidylethanolamine, n-C16:1) (periplasm)
   H2O + Phosphatidylethanolamine (dihexadec-9enoyl, n-C16:1) → 2-Acyl-sn-glycero-3-phosphoethanolamine (n-C16:1) + H+ + Hexadecenoate (n-C16:1)  (periplasm)

121. Phospholipase A1 (phosphatidylethanolamine, n-C18:1) (periplasm)
   H2O + Phosphatidylethanolamine (dioctadec-11-enoyl, n-C18:1) → 2-Acyl-sn-glycero-3-phosphoethanolamine (n-C18:1) + H+ + Octadecenoate (n-C18:1)  (periplasm)

122. Phospholipase A2 (phosphatidylethanolamine, n-C16:0) (periplasm)
   H2O + Phosphatidylethanolamine (dihexadecanoyl, n-C16:0) → 1-Acyl-sn-glycero-3-phosphoethanolamine (n-C16:0) + H+ + Hexadecanoate (n-C16:0)  (periplasm)

123. Lysophospholipase L1 (2-acylglycerophosphoethanolamine, n-C16:0) (periplasm)
   1-Acyl-sn-glycero-3-phosphoethanolamine (n-C16:0) + H2O → Sn-Glycero-3-phosphoethanolamine + H+ + Hexadecanoate (n-C16:0)  (periplasm)
   Genes: WP_067290949.1 or WP_067298133.1

124. Phospholipase A2 (phosphatidylethanolamine, n-C18:0) (periplasm)
   H2O + Phosphatidylethanolamine (dioctadecanoyl, n-C18:0) → 1-Acyl-sn-glycero-3-phosphoethanolamine (n-C18:0) + H+ + Octadecanoate (n-C18:0)  (periplasm)

125. Lysophospholipase L1 (2-acylglycerophosphoethanolamine, n-C18:0) (periplasm)
   1-Acyl-sn-glycero-3-phosphoethanolamine (n-C18:0) + H2O → Sn-Glycero-3-phosphoethanolamine + H+ + Octadecanoate (n-C18:0)  (periplasm)
   Genes: WP_067290949.1 or WP_067298133.1

Subsystem: Glycerophospholipid metabolism